Organism: Biomaibacter acetigenes SK-G1, genome GCF_003691585.1 (Clostridia); 35 of 67 orthologous groups of one pathway present.

- DusA, tRNA-dihydrouridine synthase (COG0042; EC 1.3.1.91): D2962_RS15815 (WP_245984764.1, 322 aa)
- MiaA, tRNA A37 N6-isopentenylltransferase MiaA (COG0324; EC 2.5.1.75): D2962_RS07920 (WP_122014658.1, 314 aa)
- MiaB, tRNA A37 methylthiotransferase MiaB (COG0621; EC 2.8.4.3): D2962_RS06325 (WP_122014515.1, 434 aa), D2962_RS07730 (WP_122014646.1, 440 aa), D2962_RS07900 (WP_281273756.1, 443 aa)
- TsaB, tRNA A37 threonylcarbamoyladenosine modification protein TsaB (COG1214): D2962_RS13490 (WP_122015278.1, 248 aa)
- TsaC, tRNA A37 threonylcarbamoyladenosine synthetase subunit TsaC/SUA5/YrdC (COG0009; EC 2.7.7.87): D2962_RS15540 (WP_122015513.1, 347 aa)
- TsaD, tRNA A37 threonylcarbamoyltransferase TsaD (COG0533; EC 2.3.1.234): D2962_RS13480 (WP_122015277.1, 336 aa)
- TsaE, tRNA A37 threonylcarbamoyladenosine biosynthesis protein TsaE (COG0802): D2962_RS13495 (WP_120767066.1, 151 aa)
- TcdA, tRNA A37 threonylcarbamoyladenosine dehydratase (COG1179): D2962_RS09040 (WP_245984558.1, 253 aa)
- TrmD, tRNA G37 N-methylase TrmD (COG0336; EC 2.1.1.228): D2962_RS07210 (WP_120766804.1, 239 aa)
- MnmA, tRNA U34 2-thiouridine synthase MnmA/TrmU, contains the PP-loop ATPase domain (COG0482; EC 2.8.1.13): D2962_RS07540 (WP_122014627.1, 364 aa)
- MnmE, tRNA U34 5-carboxymethylaminomethyl modifying GTPase MnmE/TrmE (COG0486): D2962_RS17335 (WP_162991284.1, 459 aa)
- MnmG, tRNA U34 5-carboxymethylaminomethyl modifying enzyme MnmG/GidA (COG0445): D2962_RS08550 (WP_120765499.1, 427 aa), D2962_RS17330 (WP_122015688.1, 628 aa)
- PcnB, tRNA nucleotidyltransferase/poly(A) polymerase (COG0617; EC 2.7.7.72): D2962_RS10990 (WP_122014991.1, 466 aa)
- QueA, S-adenosylmethionine:tRNA-ribosyltransferase-isomerase (queuine synthetase) (COG0809; EC 2.4.99.17): D2962_RS09150 (WP_120765602.1, 341 aa)
- QueFC, NADPH-dependent 7-cyano-7-deazaguanine reductase QueF, C-terminal domain (COG0780; EC 1.7.1.13): D2962_RS13375 (WP_120767036.1, 131 aa)
- QueG, Epoxyqueuosine reductase QueG (queuosine biosynthesis) (COG1600; EC 1.17.99.6): D2962_RS10690 (WP_222927507.1, 107 aa), D2962_RS11490 (WP_120766203.1, 350 aa)
- SpoU, tRNA G18 (ribose-2'-O)-methylase SpoU (COG0566; EC 2.1.1.34): D2962_RS09295 (WP_245984568.1, 272 aa), D2962_RS16015 (WP_281273699.1, 253 aa)
- TadA, tRNA(Arg) A34 adenosine deaminase TadA (COG0590; EC 3.5.4.33): D2962_RS16320 (WP_245984783.1, 160 aa)
- RluF, tRNA(Tyr)-35 pseudouridylate synthase RluF (COG1187): D2962_RS03675 (WP_122014180.1, 247 aa), D2962_RS08500 (WP_122014739.1, 237 aa)
- Tgt, Queuine/archaeosine tRNA-ribosyltransferase (COG0343; EC 2.4.2.29): D2962_RS09140 (WP_122014792.1, 371 aa)
- TilS, tRNA(Ile)-lysidine synthase TilS/MesJ or tRNA-C32 2-thiocytidine synthase TtcA (COG0037; EC 6.3.4.19;EC 2.8.1.-): D2962_RS03995 (WP_245984887.1, 249 aa), D2962_RS15855 (WP_122015551.1, 463 aa)
- TmcAL, tRNA(Met) C34-N4-acetylcytidine synthase TmcAL (COG1323; EC 6.3.4.-): D2962_RS07095 (WP_122014592.1, 415 aa)
- Trm4, tRNA-C34 or C48 C5-methylase Trm4/Trm9 (COG0144; EC:2.1.1.229;EC 2.1.1.-): D2962_RS07015 (WP_245984947.1, 451 aa)
- Trm5, tRNA-G37 N-methylase Trm5 (COG2520; EC 2.1.1.228): D2962_RS00470 (WP_120765224.1, 262 aa)
- TrmA, tRNA/tmRNA/rRNA uracil-C5-methylase, TrmA/RlmC/RlmD family (COG2265; EC 2.1.1.35;EC 2.1.1.189;EC 2.1.1.190): D2962_RS04395 (WP_245984902.1, 458 aa)
- TrmFO, Folate-dependent tRNA-U54 methylase TrmFO/GidA (COG1206; EC 2.1.1.74): D2962_RS07320 (WP_245984957.1, 445 aa), D2962_RS08505 (WP_122014740.1, 440 aa)
- CmoM, tRNA-U34 5-carboxymethoxyuridine methylase CmoM (COG2227; EC:2.1.1.-): D2962_RS04320 (WP_122014235.1, 1096 aa), D2962_RS14620 (WP_174232506.1, 209 aa)
- TapT, tRNA-U47 aminocarboxypropyltransferase TapT (COG1187; EC:2.5.1.25): D2962_RS03675 (WP_122014180.1, 247 aa), D2962_RS08500 (WP_122014739.1, 237 aa)
- TrmK, tRNA-A22 N1-methylase (COG2384; EC 2.1.1.217): D2962_RS06425 (WP_122014523.1, 195 aa)
- TrmL, tRNA(Leu) C34 or U34 (ribose-2'-O)-methylase TrmL, contains SPOUT domain (COG0219; EC 2.1.1.207): D2962_RS04375 (WP_122014241.1, 160 aa)
- TrmN6, tRNA1(Val) A37 N6-methylase TrmN6 (COG4123; EC 2.1.1.223): D2962_RS00170 (WP_120765170.1, 256 aa)
- Trm14, tRNA-G6 N2-methylase Trm14 (COG0116; EC 2.1.1.256): D2962_RS04635 (WP_122014282.1, 381 aa)
- TruA, tRNA-U38,U39,U40 pseudouridine synthase TruA (COG0101; EC 5.4.99.12): D2962_RS01455 (WP_122013886.1, 243 aa)
- TruB, tRNA-U55 pseudouridine synthase TruB (COG0130; EC 5.4.99.25): D2962_RS07665 (WP_122014639.1, 293 aa)
- TruD, tRNA(Glu) U13 pseudouridine synthase TruD (COG0585; EC 5.4.99.27): D2962_RS13380 (WP_122015801.1, 388 aa)
Not found in this genome: MiaE (COG4445), Bud32 (COG3642), Pcc1 (COG2892), Trm11 (COG1041), TrmB (COG0220), MnmC (COG4121), QueC (COG0603), QueD (COG0720), QueE (COG0602), CCA1 (COG1746), Cgi121 (COG1617), Gcd14 (COG2519), Pus10 (COG1258), SEN2 (COG1676), SelU (COG2603), Tan1 (COG1818), Thg1 (COG4021), TiaS (COG1571), TmcA (COG1444), Trl1 (COG5324), Trm7 (COG0293), TrmJ (COG0565), Dcm (COG0270), CmoB (COG0500), TrmO (COG1720), TrmR (COG4122), TrmY (COG1901), Trm1 (COG1867), Trm10 (COG2419), Tyw1 (COG0731), Tyw3 (COG1590),  (COG2117)

Pathway or system: tRNA modification.
